# Protein modification > phosphorylation > CAMK protein kinase superfamily > protein kinase (CDPK)

Organism: Brassica rapa
Source: MapMan bin assignment (PLAZA 5.0)

Genes assigned to this bin (50):
- BraA06t26343Z
- BraA09t40491Z
- BraA04t18643Z
- BraA10t44009Z
- BraA03t13330Z
- BraA03t11030Z
- BraA04t16442Z
- BraA06t24626Z
- BraA05t19253Z
- BraA07t31584Z
- BraA10t44096Z
- BraA06t27778Z
- BraA10t44103Z
- BraA03t12062Z
- BraA03t09559Z
- BraA01t01436Z
- BraA02t09039Z
- BraA05t20340Z
- BraA03t12832Z
- BraA04t17942Z
- BraA09t36768Z
- BraA02t05121Z
- BraA02t09037Z
- BraA02t05501Z
- BraA09t41339Z
- BraA07t31685Z
- BraA03t15472Z
- BraA05t22642Z
- BraA02t07516Z
- BraA09t36333Z
- BraA10t44595Z
- BraA02t05507Z
- BraA02t09038Z
- BraA03t14529Z
- BraA10t45174Z
- BraA03t13958Z
- BraA09t39959Z
- BraA07t29489Z
- BraA01t02738Z
- BraA07t28101Z
- BraA01t00309Z
- BraA01t01272Z
- BraA04t18235Z
- BraA03t11408Z
- BraA09t36655Z
- BraA09t38181Z
- BraA06t26286Z
- BraA05t20346Z
- BraA05t21225Z
- BraA07t30009Z

Identifier: 18.4.5.4
Parent bin: Protein modification > phosphorylation > CAMK protein kinase superfamily
